Methanogenesis from trimethylamine in Methanohalophilus halophilus

Class: One-carbon metabolism. Proteins placed by automatic annotation (unreviewed entries).

Member: [trimethylamine--corrinoid protein] Co-methyltransferase (EC 2.1.1.250). Genes: BHR79_05310 (A0A1L3Q291)
  Co(I)-[trimethylamine-specific corrinoid protein] + trimethylamine + H(+) = methyl-Co(III)-[trimethylamine-specific corrinoid protein] + dimethylamine [RHEA:39287]
